Pathway: Valine, leucine and isoleucine degradation - Haematospirillum jordaniae
KEGG pathway hjo00280
Organism: Haematospirillum jordaniae (Prokaryotes > Bacteria > Alphaproteobacteria > Haematospirillum)
Derived from the reference map by orthology, which does not show that the pathway is active here.
Class: Metabolism > Amino acid metabolism

[Propanoyl-CoA metabolism, propanoyl-CoA => succinyl-CoA (module M00741, complete in this genome)]
(1) Propanoyl-CoA => (S)-Methylmalonyl-CoA. ATP + Propanoyl-CoA + HCO3- <=> ADP + Orthophosphate + (S)-Methylmalonyl-CoA (R01859, EC 6.4.1.3). Catalysed by propionyl-CoA carboxylase alpha subunit: AY555_08995; propionyl-CoA carboxylase beta subunit: AY555_09000.
(2) (S)-Methylmalonyl-CoA <=> (R)-Methylmalonyl-CoA. (R)-Methylmalonyl-CoA <=> (S)-Methylmalonyl-CoA (R02765, EC 5.1.99.1). Catalysed by methylmalonyl-CoA/ethylmalonyl-CoA epimerase: AY555_08675.
(3) (R)-Methylmalonyl-CoA <=> Succinyl-CoA (R00833, EC 5.4.99.2). Catalysed by methylmalonyl-CoA mutase: AY555_07355, AY555_07360.

[Further reactions]
  L-Leucine <=> 4-Methyl-2-oxopentanoate. L-Leucine + 2-Oxoglutarate <=> 4-Methyl-2-oxopentanoate + L-Glutamate (R01090, EC 2.6.1.42). Catalysed by branched-chain amino acid aminotransferase: AY555_05570.
  Enzyme N6-(dihydrolipoyl)lysine => Enzyme N6-(lipoyl)lysine. Enzyme N6-(dihydrolipoyl)lysine + NAD+ <=> Enzyme N6-(lipoyl)lysine + NADH + H+ (R07618, EC 1.8.1.4). Catalysed by dihydrolipoyl dehydrogenase: AY555_04780, AY555_08090.
  L-Leucine <=> 4-Methyl-2-oxopentanoate. L-Leucine + H2O + NAD+ <=> 4-Methyl-2-oxopentanoate + Ammonia + NADH + H+ (R01088, EC 1.4.1.9). Catalysed by leucine dehydrogenase: AY555_04735.
  2-Methylbut-2-enoyl-CoA => (2S,3S)-3-Hydroxy-2-methylbutanoyl-CoA. (2S,3S)-3-Hydroxy-2-methylbutanoyl-CoA <=> 2-Methylbut-2-enoyl-CoA + H2O (R04204, EC 4.2.1.17). Catalysed by enoyl-CoA hydratase: AY555_04425.
  2-Methylacetoacetyl-CoA => Propanoyl-CoA + Acetyl-CoA. Propanoyl-CoA + Acetyl-CoA <=> CoA + 2-Methylacetoacetyl-CoA (R00927, EC 2.3.1.16). Catalysed by acetyl-CoA acyltransferase: AY555_07145.
  Acetyl-CoA <=> Acetoacetyl-CoA. 2 Acetyl-CoA <=> CoA + Acetoacetyl-CoA (R00238, EC 2.3.1.16, 2.3.1.9). Catalysed by acetyl-CoA C-acetyltransferase: AY555_00765, AY555_01250, AY555_01905; acetyl-CoA acyltransferase: AY555_07145.
  2-Methylprop-2-enoyl-CoA => (S)-3-Hydroxyisobutyryl-CoA. 2-Methylprop-2-enoyl-CoA + H2O <=> (S)-3-Hydroxyisobutyryl-CoA (R04224, EC 4.2.1.17). Catalysed by enoyl-CoA hydratase: AY555_04425.
  3-Methylcrotonyl-CoA <=> 3-Hydroxyisovaleryl-CoA. 3-Hydroxyisovaleryl-CoA <=> 3-Methylcrotonyl-CoA + H2O (R04137, EC 4.2.1.17). Catalysed by enoyl-CoA hydratase: AY555_04425.
  Acetoacetate => Acetoacetyl-CoA. ATP + Acetoacetate + CoA <=> AMP + Diphosphate + Acetoacetyl-CoA (R01357, EC 6.2.1.16). Catalysed by acetoacetyl-CoA synthetase: AY555_02985.
  L-Valine <=> 3-Methyl-2-oxobutanoic acid. L-Valine + 2-Oxoglutarate <=> 3-Methyl-2-oxobutanoic acid + L-Glutamate (R01214, EC 2.6.1.42). Catalysed by branched-chain amino acid aminotransferase: AY555_05570.
  L-Valine <=> 3-Methyl-2-oxobutanoic acid. L-Valine + H2O + NAD+ <=> 3-Methyl-2-oxobutanoic acid + Ammonia + NADH + H+ (R01434, EC 1.4.1.9). Catalysed by leucine dehydrogenase: AY555_04735.
  L-Isoleucine <=> (S)-3-Methyl-2-oxopentanoic acid. L-Isoleucine + 2-Oxoglutarate <=> (S)-3-Methyl-2-oxopentanoic acid + L-Glutamate (R02199, EC 2.6.1.42). Catalysed by branched-chain amino acid aminotransferase: AY555_05570.

[Modules complete in this genome]
  Propanoyl-CoA metabolism, propanoyl-CoA => succinyl-CoA (M00741)
